Mureine biosynthesis in archaeon GW2011 AR10

Genome GCA_000830275.1 (Other_Archaea); 2 of 11 orthologous groups present.

- Rfe, UDP-N-acetylmuramyl pentapeptide phosphotransferase/UDP-N-acetylglucosamine-1-phosphate transferase (COG0472; EC 2.7.8.13): QT03_C0001G0538 (AJF60034.1, 342 aa)
  UDP-N-acetyl-alpha-D-muramoyl-L-alanyl-gamma-D-glutamyl-L-lysyl-D-alanyl-D-alanine + di-trans,octa-cis-undecaprenyl phosphate = Mur2Ac(oyl-L-Ala-gamma-D-Glu-L-Lys-D-Ala-D-Ala)-di-trans,octa-cis-undecaprenyl diphosphate + UMP
- MurG, UDP-N-acetylglucosamine:LPS N-acetylglucosamine transferase (COG0707; EC 2.4.1.227): QT03_C0001G0539 (AJF60035.1, 154 aa)
  Mur2Ac(oyl-L-Ala-gamma-D-Glu-L-Lys-D-Ala-D-Ala)-di-trans,octa-cis-undecaprenyl diphosphate + UDP-N-acetyl-alpha-D-glucosamine = beta-D-GlcNAc-(1->4)-Mur2Ac(oyl-L-Ala-gamma-D-Glu-L-Lys-D-Ala-D-Ala)-di-trans,octa-cis-undecaprenyl diphosphate + UDP + H(+)
Not found in this genome: MurA (COG0766), MurB (COG0812), MurC (COG0773), MurD (COG0771), MurE (COG0769), MurF (COG0770), MurI (COG0796), DdlA (COG1181), Alr (COG0787)
